Organism: Jannaschia faecimaris. Proteins placed by automatic annotation (unreviewed entries).

Sub-pathway: L-homocysteine from O-succinyl-L-homoserine
Step 1 of 1. Genes: metZ (SAMN05444004_10648, A0A1H3QC97)
  O-succinyl-L-homoserine + hydrogen sulfide = L-homocysteine + succinate [RHEA:27826]

Sub-pathway: L-homoserine from L-aspartate
Step 1 of 3: aspartate kinase (EC 2.7.2.4). Genes: SAMN05444004_105171 (A0A1H3PV00)
  L-aspartate + ATP = 4-phospho-L-aspartate + ADP [RHEA:23776]
Step 2 of 3: aspartate-semialdehyde dehydrogenase (EC 1.2.1.11). Genes: asd (SAMN05444004_10162, A0A1H3IPR0)
  L-aspartate 4-semialdehyde + phosphate + NADP(+) = 4-phospho-L-aspartate + NADPH + H(+) [RHEA:24284]

Sub-pathway: O-acetyl-L-homoserine from L-homoserine
Step 1 of 1: homoserine O-acetyltransferase (EC 2.3.1.31). Genes: metAA (SAMN05444004_1104, A0A1H3RZ75)
  L-homoserine + acetyl-CoA = O-acetyl-L-homoserine + CoA [RHEA:13701]

Not placed at a step:
Other members. Genes: SAMN05444004_11911 (A0A1H3TQ78)

Pathway: L-methionine biosynthesis via de novo pathway (amino-acid biosynthesis) in Jannaschia faecimaris.
